IMP biosynthesis via de novo pathway in Rubrimonas cliftonensis

Class: Purine metabolism. Proteins placed by automatic annotation (unreviewed entries).

Sub-pathway: IMP from 5-formamido-1-(5-phospho-D-ribosyl)imidazole-4-carboxamide
Step 1 of 1: IMP cyclohydrolase (EC 3.5.4.10); phosphoribosylaminoimidazolecarboxamide formyltransferase (EC 2.1.2.3). Genes: purH (SAMN05444370_10153, A0A1H3VFK8)
  IMP + H2O = 5-formamido-1-(5-phospho-D-ribosyl)imidazole-4-carboxamide [RHEA:18445]
  (6R)-10-formyltetrahydrofolate + 5-amino-1-(5-phospho-beta-D-ribosyl)imidazole-4-carboxamide = 5-formamido-1-(5-phospho-D-ribosyl)imidazole-4-carboxamide + (6S)-5,6,7,8-tetrahydrofolate [RHEA:22192]

Sub-pathway: N(1)-(5-phospho-D-ribosyl)glycinamide from 5-phospho-alpha-D-ribose 1-diphosphate
Step 1 of 2: amidophosphoribosyltransferase (EC 2.4.2.14). Genes: purF (SAMN05444370_103234, A0A1H3YSP5)
  5-phospho-beta-D-ribosylamine + L-glutamate + diphosphate = 5-phospho-alpha-D-ribose 1-diphosphate + L-glutamine + H2O [RHEA:14905]
Step 2 of 2: phosphoribosylamine--glycine ligase (EC 6.3.4.13). Genes: purD (SAMN05444370_10929, A0A1H4D573)
  5-phospho-beta-D-ribosylamine + glycine + ATP = N(1)-(5-phospho-beta-D-ribosyl)glycinamide + ADP + phosphate + H(+) [RHEA:17453]

Sub-pathway: N(2)-formyl-N(1)-(5-phospho-D-ribosyl)glycinamide from N(1)-(5-phospho-D-ribosyl)glycinamide (10-formyl THF route)
Step 1 of 1: phosphoribosylglycinamide formyltransferase 1 (EC 2.1.2.2). Genes: purN (SAMN05444370_104126, A0A1H4A9B9)
  N(1)-(5-phospho-beta-D-ribosyl)glycinamide + (6R)-10-formyltetrahydrofolate = N(2)-formyl-N(1)-(5-phospho-beta-D-ribosyl)glycinamide + (6S)-5,6,7,8-tetrahydrofolate + H(+) [RHEA:15053]

Sub-pathway: 5-amino-1-(5-phospho-D-ribosyl)imidazole from N(2)-formyl-N(1)-(5-phospho-D-ribosyl)glycinamide
Step 1 of 2: phosphoribosylformylglycinamidine synthase (EC 6.3.5.3). Genes: purL (SAMN05444370_11323, A0A1H4EBH5), purS (SAMN05444370_11327, A0A1H4EBQ1)
  N(2)-formyl-N(1)-(5-phospho-beta-D-ribosyl)glycinamide + L-glutamine + ATP + H2O = 2-formamido-N(1)-(5-O-phospho-beta-D-ribosyl)acetamidine + L-glutamate + ADP + phosphate + H(+) [RHEA:17129]
Step 1 of 2: phosphoribosylformylglycinamidine synthase (EC 6.3.5.3); glutaminase (EC 3.5.1.2). Genes: purQ (SAMN05444370_11326, A0A1H4EDV2)
  N(2)-formyl-N(1)-(5-phospho-beta-D-ribosyl)glycinamide + L-glutamine + ATP + H2O = 2-formamido-N(1)-(5-O-phospho-beta-D-ribosyl)acetamidine + L-glutamate + ADP + phosphate + H(+) [RHEA:17129]
  L-glutamine + H2O = L-glutamate + NH4(+) [RHEA:15889]
Step 2 of 2: phosphoribosylformylglycinamidine cyclo-ligase (EC 6.3.3.1). Genes: purM (SAMN05444370_104125, A0A1H4A9B5)
  2-formamido-N(1)-(5-O-phospho-beta-D-ribosyl)acetamidine + ATP = 5-amino-1-(5-phospho-beta-D-ribosyl)imidazole + ADP + phosphate + H(+) [RHEA:23032]

Sub-pathway: 5-amino-1-(5-phospho-D-ribosyl)imidazole-4-carboxylate from 5-amino-1-(5-phospho-D-ribosyl)imidazole (N5-CAIR route)
Step 1 of 2: 5-(carboxyamino)imidazole ribonucleotide synthase (EC 6.3.4.18). Genes: purK (SAMN05444370_101102, A0A1H3VIY3)
  5-amino-1-(5-phospho-beta-D-ribosyl)imidazole + hydrogencarbonate + ATP = 5-carboxyamino-1-(5-phospho-D-ribosyl)imidazole + ADP + phosphate + 2 H(+) [RHEA:19317]
Step 2 of 2: 5-(carboxyamino)imidazole ribonucleotide mutase (EC 5.4.99.18). Genes: purE (SAMN05444370_101101, A0A1H3VHA0)
  5-carboxyamino-1-(5-phospho-D-ribosyl)imidazole + H(+) = 5-amino-1-(5-phospho-D-ribosyl)imidazole-4-carboxylate [RHEA:13193]

Sub-pathway: 5-amino-1-(5-phospho-D-ribosyl)imidazole-4-carboxamide from 5-amino-1-(5-phospho-D-ribosyl)imidazole-4-carboxylate
Step 1 of 2: phosphoribosylaminoimidazolesuccinocarboxamide synthase (EC 6.3.2.6). Genes: purC (SAMN05444370_10421, A0A1H4A242)
  5-amino-1-(5-phospho-D-ribosyl)imidazole-4-carboxylate + L-aspartate + ATP = (2S)-2-[5-amino-1-(5-phospho-beta-D-ribosyl)imidazole-4-carboxamido]succinate + ADP + phosphate + 2 H(+) [RHEA:22628]
Step 2 of 2: adenylosuccinate lyase (EC 4.3.2.2). Genes: SAMN05444370_101471 (A0A1H3W1S3)
  N(6)-(1,2-dicarboxyethyl)-AMP = fumarate + AMP [RHEA:16853]
  (2S)-2-[5-amino-1-(5-phospho-beta-D-ribosyl)imidazole-4-carboxamido]succinate = 5-amino-1-(5-phospho-beta-D-ribosyl)imidazole-4-carboxamide + fumarate [RHEA:23920]
